# Oceaniferula spumae NT6N

Carbohydrate-active enzymes of this genome, by CAZy family (locus or protein name [GenBank protein]).
Taxonomy ID: 2979115
Lineage: cellular organisms; Bacteria; Pseudomonadati; PVC group; Verrucomicrobiota; Verrucomicrobiia; Verrucomicrobiales; Verrucomicrobiaceae; Oceaniferula
Glycoside Hydrolases (GH) in 22 proteins; GlycosylTransferases (GT) in 9 proteins; Polysaccharide Lyases (PL) in 1 proteins; Carbohydrate Esterases (CE) in 6 proteins; Carbohydrate-Binding Modules (CBM) in 6 proteins

GH1 (1): NT6N_01190 [BDS05079.1]
GH3 (1): NT6N_05540 [BDS05514.1]
GH15 (1): NT6N_08120 [BDS05772.1]
GH29 (2): NT6N_09130 [BDS05873.1]; NT6N_09320 (Fuca1) [BDS05892.1]
GH38 (1): NT6N_05060 [BDS05466.1]
GH51 (1): NT6N_01130 [BDS05073.1]
GH89 (1): NT6N_05140 [BDS05474.1]
GH94 (1): NT6N_01210 [BDS05081.1]
GH95 (2): NT6N_20190 [BDS06979.1]; NT6N_09460 [BDS05906.1]
GH117 (1): NT6N_09080 [BDS05868.1]
GH123 (1): NT6N_03460 [BDS05306.1]
GH136 (1): NT6N_07310 [BDS05691.1]
GH141 (1): NT6N_08940 [BDS05854.1]
GH168 (1): NT6N_09160 [BDS05876.1]
GH172 (1): NT6N_08930 [BDS05853.1]
GH177 (1): NT6N_08420 [BDS05802.1]
GH195 (1): NT6N_18960 [BDS06856.1]
GHnc (1): NT6N_09190 [BDS05879.1]
GT2 (3): NT6N_05360 [BDS05496.1]; NT6N_06710 [BDS05631.1]; NT6N_03240 [BDS05284.1]
GT4 (2): NT6N_03540 (Cps4F) [BDS05314.1]; NT6N_03490 [BDS05309.1]
GT4+GT4 (1): NT6N_03470 [BDS05307.1]
GT20 (1): NT6N_08130 [BDS05773.1]
GT30 (1): NT6N_08630 [BDS05823.1]
GT51 (1): NT6N_06060 [BDS05566.1]
PL43 (1): NT6N_26000 [BDS07560.1]
CE4 (1): NT6N_03660 [BDS05326.1]
CE20 (5): NT6N_09070 [BDS05867.1]; NT6N_20490 [BDS07009.1]; NT6N_34260 [BDS08386.1]; NT6N_17720 [BDS06732.1]; NT6N_20590 [BDS07019.1]
CBM4 (1): NT6N_01240 [BDS05084.1]
CBM47 (1): NT6N_09010 [BDS05861.1]
CBM48+GH13 (1): NT6N_01350 [BDS05095.1]
CBM50 (1): NT6N_05740 [BDS05534.1]
CBM96 (1): NT6N_01250 [BDS05085.1]
CBMnc+GH95 (1): NT6N_20200 [BDS06980.1]